# Glyoxylate and dicarboxylate metabolism - Methanolobus sediminis
KEGG pathway mseb00630
Organism: Methanolobus sediminis (Prokaryotes > Archaea > Methanobacteriota > Methanolobus)
Projected from a reference pathway through KEGG orthologs, so not all of it need apply to this organism.
Class: Metabolism > Carbohydrate metabolism

Glyoxylate cycle (module M00012, partly present)
1) Acetyl-CoA + Oxaloacetate <=> Citrate. Citrate + CoA <=> Acetyl-CoA + H2O + Oxaloacetate (R00351, EC 2.3.3.1). Catalysed by citrate synthase: RE474_01325.
2) Citrate <=> cis-Aconitate. Citrate <=> cis-Aconitate + H2O (R01325, EC 4.2.1.3). Catalysed by aconitate hydratase A / 2-methylisocitrate dehydratase: acnA (RE474_01320).
3) cis-Aconitate <=> Isocitrate. Isocitrate <=> cis-Aconitate + H2O (R01900, EC 4.2.1.3). Catalysed by aconitate hydratase A / 2-methylisocitrate dehydratase: acnA.
4) Isocitrate => Glyoxylate. Reaction R00479. No gene is listed for this step.
5) Acetyl-CoA + Glyoxylate => (S)-Malate. Reaction R00472 or R00473 then R10612. No gene is listed for this step.
6) (S)-Malate <=> Oxaloacetate. (S)-Malate + NAD+ <=> Oxaloacetate + NADH + H+ (R00342, EC 1.1.1.37). Catalysed by malate dehydrogenase: mdh (RE474_08695).

Further reactions
Acetyl-CoA => Acetoacetyl-CoA. 2 Acetyl-CoA <=> CoA + Acetoacetyl-CoA (R00238, EC 2.3.1.9). Catalysed by acetyl-CoA C-acetyltransferase: RE474_06305.
D-Ribulose 1,5-bisphosphate => 2-Phosphoglycolate + 3-Phospho-D-glycerate. D-Ribulose 1,5-bisphosphate + Oxygen <=> 3-Phospho-D-glycerate + 2-Phosphoglycolate (R03140, EC 4.1.1.39). Catalysed by ribulose-bisphosphate carboxylase large chain: RE474_13660.
2-Phosphoglycolate => Glycolate. 2-Phosphoglycolate + H2O <=> Glycolate + Orthophosphate (R01334, EC 3.1.3.18). Catalysed by phosphoglycolate phosphatase: RE474_07885.
Glycolate + Oxygen <=> Glyoxylate + Hydrogen peroxide (R00475, EC 1.1.3.15). Catalysed by glycolate dehydrogenase FAD-linked subunit: RE474_07025.
Glyoxylate + L-Glutamate => 2-Oxoglutarate + Glycine. Glycine + 2-Oxoglutarate <=> Glyoxylate + L-Glutamate (R00372, EC 2.6.1.-). Catalysed by 2-aminoadipate transaminase: RE474_01230.
Glyoxylate => Glycine. L-Alanine + Glyoxylate <=> Pyruvate + Glycine (R00369, EC 2.6.1.-). Catalysed by 2-aminoadipate transaminase: RE474_01230.
Glycine => L-Serine. 5,10-Methylenetetrahydrofolate + Glycine + H2O <=> Tetrahydrofolate + L-Serine (R00945, EC 2.1.2.1). Catalysed by glycine hydroxymethyltransferase: glyA (RE474_07165).
Glycolate => Glyoxylate. Glycolate + Acceptor <=> Glyoxylate + Reduced acceptor (R00476, EC 1.1.99.14). Catalysed by glycolate dehydrogenase FAD-linked subunit: RE474_07025.
L-Glutamate => L-Glutamine. ATP + L-Glutamate + Ammonia <=> ADP + Orthophosphate + L-Glutamine (R00253, EC 6.3.1.2). Catalysed by glutamine synthetase: glnA (RE474_04975).
D-Glycerate => 2-Phospho-D-glycerate. D-Glycerate + ATP <=> 2-Phospho-D-glycerate + ADP (R08572, EC 2.7.1.165). Catalysed by glycerate 2-kinase: RE474_03225.
Acetate => Acetyl-CoA. ATP + Acetate + CoA <=> AMP + Diphosphate + Acetyl-CoA (R00235, EC 6.2.1.1). Catalysed by acetyl-CoA synthetase: acs (RE474_03840), acs (RE474_07280), RE474_11825, RE474_12870.

Modules complete in this genome
Pentose bisphosphate pathway (nucleoside degradation), archaea, nucleoside/NMP => 3-PGA/glycerone phosphate (M00968)
